Organism: Tripterygium wilfordii
Source: MapMan bin assignment (PLAZA 5.0)

Genes assigned to this bin (1):
- TWI53G1295

MapMan bin: RNA processing > organelle machinery > RNA modification > C-to-U RNA editing > PPR-type RNA editing factor activities > RNA editing factor (REME2/PGL1)
Identifier: 16.11.3.3.4.24
Parent bin: RNA processing > organelle machinery > RNA modification > C-to-U RNA editing > PPR-type RNA editing factor activities
